Ubiquinone and other terpenoid-quinone biosynthesis in Pandoraea sputorum
Subsystem of 93222.14 (emmamglass/ProbioticsAndWomensHealth), a genome-scale metabolic model of Pandoraea sputorum. It holds 27 reactions and 48 genes.
The model file names no subsystems; reactions are grouped by the subsystem or pathway that their identifiers have in BiGG, VMH, KEGG or MetaCyc, so a group may be only a fragment of its pathway.
The model names genes by KEGG entries, such as pspu:NA29_08650. These are probably homologs, not this organism's own genes.

1. S-Adenosyl-L-Methione:Demethylmenaquinone Methyltransferase, EC 2.1.1.163
   2dmmq7 + S-Adenosyl-L-methionine <=> mql7 + S-Adenosyl-homocysteine + H+  (cytosol)
   Genes: pspu:NA29_08650 or erz:ER308_00430 or age:AA314_00425 or gbi:PG2T_00760 or plw:D5F53_33050

2. R08774, EC 2.1.1.201
   2-Polyprenyl-6-methoxy-1,4-benzoquinone + S-Adenosyl-L-methionine <=> 2-Polyprenyl-3-methyl-6-methoxy-1,4-benzoquinone + S-Adenosyl-homocysteine + H+  (cytosol)
   Genes: pspu:NA29_08650 or erz:ER308_00430 or age:AA314_00425 or gbi:PG2T_00760 or plw:D5F53_33050

3. S-adenosyl-L-methione:demethylmenaquinol methyltransferase, EC 2.1.1.163
   Demethylmenaquinol + S-Adenosyl-L-methionine <=> Menaquinol + S-Adenosyl-homocysteine + H+  (cytosol)
   Genes: pspu:NA29_08650 or erz:ER308_00430 or age:AA314_00425 or gbi:PG2T_00760 or plw:D5F53_33050

4. R05614, EC 2.1.1.64
   2-Octaprenyl-3-methyl-5-hydroxy-6-methoxy-1,4-benzoquinone + S-Adenosyl-L-methionine <=> Ubiquinone-8 + S-Adenosyl-homocysteine + 3 H+  (cytosol)
   Genes: saci:Sinac_6608 or pspu:NA29_19915 or sus:Acid_7436 or nsr:NS506_03665 or pspu:NA29_15265

5. S-Adenosyl-L-Methionine:3-(All-Trans-Octaprenyl)Benzene-1,2-Diol 2-O-Methyltransferase, EC 2.1.1.222
   2-Octaprenyl-6-hydroxyphenol + S-Adenosyl-L-methionine <=> 2-Octaprenyl-6-methoxyphenol + S-Adenosyl-homocysteine + H+  (cytosol)
   Genes: saci:Sinac_6608 or pspu:NA29_19915 or sus:Acid_7436 or nsr:NS506_03665 or pspu:NA29_15265

6. S-Adenosyl-L-Methionine:3-Polyprenylcatechol 1-O-Methyltransferase;, EC 2.1.1.-, 2.1.1.222
   3-Polyprenylcatechol + S-Adenosyl-L-methionine <=> 2-Polyprenyl-6-methoxyphenol + S-Adenosyl-homocysteine + H+  (cytosol)
   Genes: saci:Sinac_6608 or pspu:NA29_19915 or sus:Acid_7436 or nsr:NS506_03665 or pspu:NA29_15265

7. R08781, EC 2.1.1.114, 2.1.1.64
   2-Polyprenyl-3-methyl-5-hydroxy-6-methoxy-1,4-benzoquinone + S-Adenosyl-L-methionine <=> S-Adenosyl-homocysteine + Q  (cytosol)
   Genes: saci:Sinac_6608 or pspu:NA29_19915 or sus:Acid_7436 or nsr:NS506_03665 or pspu:NA29_15265

8. R08773, EC 1.14.13.-
   O2 + 2-Polyprenyl-6-methoxyphenol <=> 2-Polyprenyl-6-methoxy-1,4-benzoquinone + H2O  (cytosol)
   Genes: pspu:NA29_00925

9. Nadh:Menaquinone Oxidoreductase, EC 1.6.5.2
   NADH + H+ + mql7 <=> NAD + Menaquinol  (cytosol)
   Genes: pspu:NA29_13450 or pspu:NA29_21595 or pspu:NA29_23680 or bum:AXG89_36695 or rsp:RSP_3025 or pspu:NA29_00350 or pspu:NA29_25315 or vam:C4F17_04725 or cnk:EG343_01320 or dat:HRM2_16600 or psen:PNC201_04715 or reu:Reut_C6287 or esj:SJ05684_b55300

10. R08775, EC 1.14.13.-
   NADPH + O2 + 2-Polyprenyl-3-methyl-6-methoxy-1,4-benzoquinone <=> 2-Polyprenyl-3-methyl-5-hydroxy-6-methoxy-1,4-benzoquinone + H2O + NADP  (cytosol)
   Genes: pspu:NA29_01420

11. rxn03397_c, EC 2.1.1.201
   2-Octaprenyl-6-methoxy-1,4-benzoquinone + S-Adenosyl-L-methionine => 2-Octaprenyl-3-methyl-6-methoxy-1,4-benzoquinone + S-Adenosyl-homocysteine + H+  (cytosol)
   Genes: pspu:NA29_08650 or erz:ER308_00430 or age:AA314_00425 or gbi:PG2T_00760 or plw:D5F53_33050

12. rxn04674, EC 2.1.1.163
   Demethylphylloquinone + S-Adenosyl-L-methionine => Vitamin K1 + S-Adenosyl-homocysteine + H+  (cytosol)
   Genes: pspu:NA29_08650 or erz:ER308_00430 or age:AA314_00425 or gbi:PG2T_00760 or plw:D5F53_33050

13. R07501, EC 2.1.1.-, 2.1.1.295
   2-Methyl-6-phytylquinol + S-Adenosyl-L-methionine => 2,3-Dimethyl-5-phytylquinol + S-Adenosyl-homocysteine + H+  (cytosol)
   Genes: micb:MicB006_2026 or tar:TALC_00982

14. 1,4-dihydroxy-2-naphthoyl-CoA hydrolase, EC 3.1.2.28
   1,4-Dihydroxy-2-naphthoyl-CoA + H2O => 1-4-Dihydroxy-2-naphthoate + CoA + H+  (cytosol)
   Genes: srz:AXX16_3101 or rid:RIdsm_02870

15. Tyrosine Transaminase, EC 2.6.1.1, 2.6.1.5, 2.6.1.57
   L-Tyrosine + 2-Oxoglutarate <=> p-hydroxyphenylpyruvate + L-Glutamate  (cytosol)
   Genes: pspu:NA29_02390 or pspu:NA29_02860 or halu:HUG12_01285 or pspu:NA29_18885 or pspu:NA29_19525 or pspu:NA29_07975

16. 4-Hydroxyphenylpyruvate-Dioxygenase-Rxn.E, EC 1.13.11.27
   O2 + p-hydroxyphenylpyruvate => Homogentisate + CO2  (cytosol)
   Genes: pspu:NA29_07985

17. 4-Hydroxybenzoyl-CoA hydrolase, EC 3.1.2.23
   4-Hydroxybenzoyl-CoA + H2O => CoA + H+ + 4-Hydroxybenzoate  (cytosol)
   Genes: ppru:FDP22_11895 or pspu:NA29_11430 or apac:S7S_06315

18. All-Trans-Octaprenyl-Diphosphate:4-Hydroxybenzoate 3-Octaprenyltransferase, EC 2.5.1.-, 2.5.1.39
   4-Hydroxybenzoate + Farnesylfarnesylgeraniol => PPi + 3-Octaprenyl-4-hydroxybenzoate + H+  (cytosol)
   Genes: pspu:NA29_24575 or cbx:Cenrod_0966

19. Polyisopentenylpyrolinate:4-hydroxybenzoate nonaprenyltransferase, EC 2.5.1.-, 2.5.1.39
   Polyprenyl diphosphate + 4-Hydroxybenzoate <=> 4-Hydroxy-3-polyprenylbenzoate + PPi + H+  (cytosol)
   Genes: pspu:NA29_24575 or cbx:Cenrod_0966

20. 4-hydroxy-3-polyprenylbenzoate carboxy-lyase, EC 4.1.1.-
   CO2 + 2-Polyprenylphenol <=> H+ + 4-Hydroxy-3-polyprenylbenzoate  (cytosol)
   Genes: pspu:NA29_22600 or pspu:NA29_01730

21. rxn03394, EC 1.14.13.-
   2-Octaprenylphenol + NADPH + O2 + H+ => 2-Octaprenyl-6-hydroxyphenol + H2O + NADP  (cytosol)
   Genes: pspu:NA29_01655

22. 2-polyprenylphenol,NADPH:oxygen oxidoreductase (6-hydroxylating)
   2-Polyprenylphenol + NADPH + O2 + H+ <=> H2O + NADP + 3-Polyprenylcatechol  (cytosol)
   Genes: pspu:NA29_01655

23. 5-Enolpyruvoyl-6-Hydroxy-2-Succinylcyclohex-3-Ene-1-Carboxylate Pyruvate-Lyase [(1R,6R)-6-Hydroxy-2-Succinylcyclohexa-2,4-Diene-1-Carboxylate-Forming], EC 4.2.99.20
   2-Succinyl-5-enolpyruvyl-6-hydroxy-3-cyclohexene-1-carboxylate => SHCHC + Pyruvate  (cytosol)
   Genes: chl:Chy400_0095

24. chorismate pyruvate-lyase (4-hydroxybenzoate-forming), EC 4.1.3.40
   Chorismate => Pyruvate + 4-Hydroxybenzoate  (cytosol)
   Genes: pspu:NA29_19605

25. R08588, EC 1.21.-.-
   Dehypoxanthine futalosine => Cyclic de-hypoxanthine futalosine + 2 H+  (cytosol)
   Genes: tts:Ththe16_1102

26. RXN-2562, EC 2.1.1.95
   delta-Tocopherol + S-Adenosyl-L-methionine => beta-Tocopherol + S-Adenosyl-homocysteine + H+  (cytosol)
   Genes: ncn:BZZ01_25555

27. S-adenosyl-L-methionine:gamma-tocopherol 5-O-methyltransferase, EC 2.1.1.95
   gamma-Tocopherol + S-Adenosyl-L-methionine => Vitamin E + S-Adenosyl-homocysteine + H+  (cytosol)
   Genes: ncn:BZZ01_25555